Glycogen biosynthesis in Prochlorococcus marinus subsp. marinus str. CCMP1375

Class: Glycan biosynthesis. Proteins placed by automatic annotation (unreviewed entries).

Other members. Genes: glgC (Pro_0842, Q7VCA0)
